# Pentose and glucuronate interconversions - Peteryoungia desertarenae
KEGG pathway pdes00040
Organism: Peteryoungia desertarenae (Prokaryotes > Bacteria > Alphaproteobacteria > Peteryoungia)
The steps and any description are KEGG's general ones. This genome's genes are matched to them by orthology.
Only part of this genome's gene assignments is listed here.
Class: Metabolism > Carbohydrate metabolism

[Reactions]
- UDP-glucose <=> UDP-glucuronate. UDP-glucose + H2O + 2 NAD+ <=> UDP-glucuronate + 2 NADH + 2 H+ (R00286, EC 1.1.1.22). Catalysed by UDPglucose 6-dehydrogenase: FE840_006760.
- D-Xylulose <=> D-Xylulose 5-phosphate. ATP + D-Xylulose <=> ADP + D-Xylulose 5-phosphate (R01639, EC 2.7.1.17). Catalysed by xylulokinase: xylB (FE840_001525).
- D-Glucose 1-phosphate => UDP-glucose. UTP + D-Glucose 1-phosphate <=> Diphosphate + UDP-glucose (R00289, EC 2.7.7.9). Catalysed by UTP--glucose-1-phosphate uridylyltransferase: galU (FE840_000255).
- D-Fructuronate <=> D-Mannonate. D-Mannonate + NAD+ <=> D-Fructuronate + NADH + H+ (R02454, EC 1.1.1.57). Catalysed by fructuronate reductase: FE840_017625.
- D-Mannonate <=> 2-Dehydro-3-deoxy-D-gluconate. D-Mannonate <=> 2-Dehydro-3-deoxy-D-gluconate + H2O (R05606, EC 4.2.1.8). Catalysed by mannonate dehydratase: uxuA (FE840_017630).
- D-Tagaturonate => D-Altronate. D-Altronate + NAD+ <=> D-Tagaturonate + NADH + H+ (R02555, EC 1.1.1.58). Catalysed by tagaturonate reductase: FE840_003775.
- L-Xylulose <=> L-Lyxose (R01906, EC 5.3.1.-). Catalysed by L-rhamnose isomerase / sugar isomerase: rhaI (FE840_001025).
- D-Xylonate <=> 2-Dehydro-3-deoxy-D-xylonate. D-Xylonate <=> 2-Dehydro-3-deoxy-D-xylonate + H2O (R02429, EC 4.2.1.82). Catalysed by xylonate dehydratase: FE840_017775.
- 2,5-Dioxopentanoate => 2-Oxoglutarate. 2,5-Dioxopentanoate + NADP+ + H2O <=> 2-Oxoglutarate + NADPH + H+ (R00264, EC 1.2.1.26). Catalysed by 2,5-dioxopentanoate dehydrogenase: FE840_004275.
- D-Xylose <=> D-Xylulose (R01432, EC 5.3.1.5). Catalysed by xylose isomerase: xylA (FE840_001520).
- 5-Dehydro-4-deoxy-D-glucuronate <=> (4S)-4,6-Dihydroxy-2,5-dioxohexanoate (R04383, EC 5.3.1.17). Catalysed by 4-deoxy-L-threo-5-hexosulose-uronate ketol-isomerase: kduI (FE840_001990).
- 2-Dehydro-3-deoxy-D-gluconate <=> (4S)-4,6-Dihydroxy-2,5-dioxohexanoate. 2-Dehydro-3-deoxy-D-gluconate + NAD+ <=> (4S)-4,6-Dihydroxy-2,5-dioxohexanoate + NADH + H+ (R01542, EC 1.1.1.127). Catalysed by 2-dehydro-3-deoxy-D-gluconate 5-dehydrogenase: kduD (FE840_018090).
- D-Ribulose 5-phosphate <=> D-Xylulose 5-phosphate (R01529, EC 5.1.3.1). Catalysed by ribulose-phosphate 3-epimerase: FE840_014555.
- D-Ribulose <=> D-Ribulose 5-phosphate. ATP + D-Ribulose <=> ADP + D-Ribulose 5-phosphate (R01526, EC 2.7.1.47). Catalysed by D-ribulokinase: FE840_017200.
